Organism: Mus musculus (translated from human by orthology)

Regulation collected from pathway and interaction resources:
Atr acts on [this gene product] [SPIKE; PMID 17478428]
Smurf1 inhibits [this gene product] [SIGNOR; PMID 22195013]
Ar (Androgen receptor) regulates transcription of [this gene product] [HTRIdb; PMID 20610535]
Nr1i2 (Nuclear receptor subfamily 1 group I member 2) induces transcription of [this gene product] [HTRI, HTRIdb, DoRothEA confidence D; PMID 19129222]
Prdm14 (PR domain zinc finger protein 14) regulates transcription of [this gene product] [PAZAR, ReMap, DoRothEA confidence B; PMID 20953172]
Transcription factors without a cited paper, each regulates transcription of [this gene product]: Tp53 [ReMap, RegNetwork, TRED, DoRothEA confidence B]
Binding partners, no direction known: Llph [HPRD, SPIKE; PMID 16189514, 17145710]; Rfx1 [HPRD, SPIKE; PMID 12624117]; Th [HINT, HuRI; PMID 33961781]; Tktl2 [HPRD, SPIKE; PMID 16189514, 17145710]; Zcchc14 [HPRD, SPIKE; PMID 16189514]; Zkscan7 [HPRD, SPIKE; PMID 16189514]

Target: Nfic
Identifier: P70255
Protein name: Nuclear factor 1 C-type